Organism: Pyrobaculum arsenaticum. Proteins placed by automatic annotation (unreviewed entries).

Member: methylisocitrate lyase (EC 4.1.3.30). Genes: prpB (HC235_01645, A0A7L4P6K9)
  (2S,3R)-3-hydroxybutane-1,2,3-tricarboxylate = pyruvate + succinate [RHEA:16809]

Pathway: propanoate degradation (organic acid metabolism) in Pyrobaculum arsenaticum.
